EMBL GEMs Rheinheimera baltica DSM 14885: Transport, extracellular
Organism: Rheinheimera baltica DSM 14885
32 reactions and 23 genes.
The model file names no subsystems; reactions are grouped by the subsystem or pathway that their identifiers have in BiGG, VMH, KEGG or MetaCyc, so a group may be only a fragment of its pathway.

- 4-Aminobutanoate [extracellular space] + H+ [extracellular space] ⇌ 4-Aminobutanoate [cytosol] + H+ [cytosol]. 4 aminobutyrate reversible transport in via proton symport, encoded by WP_027671441.1.
- Acetoacetate [extracellular space] + H+ [extracellular space] ⇌ Acetoacetate [cytosol] + H+ [cytosol]. Acetoacetate transport via proton symport, encoded by WP_027669488.1.
- Acetaldehyde [extracellular space] ⇌ Acetaldehyde [cytosol]. Acetaldehyde reversible transport, spontaneous (no gene).
- L-Alanine [extracellular space] + H+ [extracellular space] ⇌ L-Alanine [cytosol] + H+ [cytosol]. L alanine reversible transport via proton symport, encoded by WP_027670108.1 or WP_027670628.1.
- L-Alanine [extracellular space] + Sodium [extracellular space] → L-Alanine [cytosol] + Sodium [cytosol]. Alanine-Sodium symporter, encoded by WP_027670628.1.
- L-Arginine [extracellular space] + H+ [extracellular space] → L-Arginine [cytosol] + H+ [cytosol]. L arganine reversible transport via proton symport, encoded by WP_027671441.1.
- Butyrate (n-C4:0) [extracellular space] + H+ [extracellular space] ⇌ Butyrate (n-C4:0) [cytosol] + H+ [cytosol]. Butyrate transport via proton symport, reversible, encoded by WP_027669488.1.
- Benzoate [extracellular space] ⇌ Benzoate [cytosol]. Benzoate transport (diffusion), spontaneous (no gene).
- 1,5-Diaminopentane [cytosol] + H+ [extracellular space] + L-Lysine [extracellular space] → H+ [cytosol] + L-Lysine [cytosol] + 1,5-Diaminopentane [extracellular space]. Lysine/Cadaverine antiporter, no gene assigned.
- CO2 [extracellular space] ⇌ CO2 [cytosol]. CO2 transporter via diffusion, spontaneous (no gene).
- Deoxyadenosine [extracellular space] + H+ [extracellular space] → Deoxyadenosine [cytosol] + H+ [cytosol]. Deoxyadenosine transport in via proton symport, encoded by WP_027671539.1.
- Deoxycytidine [extracellular space] + H+ [extracellular space] → Deoxycytidine [cytosol] + H+ [cytosol]. Deoxycytidine transport in via proton symport, encoded by WP_027671539.1.
- Deoxyuridine [extracellular space] + H+ [extracellular space] → Deoxyuridine [cytosol] + H+ [cytosol]. Deoxyuridine transport in via proton symport, encoded by WP_027671539.1.
- L-Fucose [extracellular space] + H+ [extracellular space] ⇌ L-Fucose [cytosol] + H+ [cytosol]. L-fucose transport via proton symport, encoded by WP_027671460.1.
- D-Glucose [extracellular space] + H+ [extracellular space] → D-Glucose [cytosol] + H+ [cytosol]. D-glucose transport in via proton symport, encoded by WP_027669515.1.
- D-Glyceraldehyde [extracellular space] ⇌ D-Glyceraldehyde [cytosol]. Glyceraldehyde facilitated diffusion, no gene assigned.
- Glycine [extracellular space] + H+ [extracellular space] ⇌ Glycine [cytosol] + H+ [cytosol]. Glycine reversible transport via proton symport, encoded by WP_027670628.1.
- H2O [extracellular space] ⇌ H2O [cytosol]. H2O transport via diffusion, spontaneous (no gene).
- Hydrogen sulfide [extracellular space] ⇌ Hydrogen sulfide [cytosol]. H2St, spontaneous (no gene).
- H+ [extracellular space] + Potassium [extracellular space] → H+ [cytosol] + Potassium [cytosol]. Potassium reversible transport  via proton symport, encoded by WP_027671871.1 or WP_027671923.1.
- H+ [extracellular space] + Lactose [extracellular space] ⇌ H+ [cytosol] + Lactose [cytosol]. Lactose transport via proton symport, no gene assigned.
- Sodium [cytosol] + H+ [extracellular space] → H+ [cytosol] + Sodium [extracellular space]. Sodium proton antiporter  HNA is 11, encoded by WP_027669720.1 or WP_027669959.1 or WP_027669960.1 or WP_027669963.1 or WP_027669964.1 or WP_027672183.1 or WP_037053568.1.
- Ammonium [extracellular space] ⇌ Ammonium [cytosol]. Ammonia reversible transport, encoded by WP_027672350.1 (can also be spontaneous).
- NMN [extracellular space] → NMN [cytosol]. NMN permease, encoded by WP_027669765.1.
- O2 [extracellular space] ⇌ O2 [cytosol]. O2 transport  diffusion, spontaneous (no gene).
- H+ [extracellular space] + Phosphate [extracellular space] ⇌ H+ [cytosol] + Phosphate [cytosol]. Phosphate reversible transport via symport, encoded by WP_027672137.1 or WP_037053380.1.
- H+ [extracellular space] + L-Proline [extracellular space] ⇌ H+ [cytosol] + L-Proline [cytosol]. L proline reversible transport via proton symport, encoded by WP_027670836.1.
- Sodium [extracellular space] + L-Proline [extracellular space] → Sodium [cytosol] + L-Proline [cytosol]. Na+/Proline-L symporter, encoded by WP_027670836.1.
- Ornithine [cytosol] + Putrescine [extracellular space] ⇌ Putrescine [cytosol] + Ornithine [extracellular space]. Putrescine/ornithine antiporter, encoded by WP_027671441.1.
- 2 Sodium [extracellular space] + Sulfate [extracellular space] → 2 Sodium [cytosol] + Sulfate [cytosol]. SO4t4 2, encoded by WP_027670311.1.
- Spermidine [cytosol] + H+ [extracellular space] → H+ [cytosol] + Spermidine [extracellular space]. Spermidine transport out via proton antiport, encoded by WP_027670406.1.
- H+ [extracellular space] + Uridine [extracellular space] → H+ [cytosol] + Uridine [cytosol]. Uridine transport in via proton symport, encoded by WP_027671539.1.